Organism: Zoysia japonica ssp. nagirizaki
Source: MapMan bin assignment (PLAZA 5.0)

Genes assigned to this bin (2):
- Zjn_sc00053.1.g02200.1.sm.mkhc
- Zjn_sc00059.1.g00130.1.am.mkhc

MapMan bin: Protein homeostasis > autophagy > phagophore expansion > ATG8-phosphatidylethanolamine conjugation system > ATG8-conjugation E2 protein (ATG3)
Identifier: 19.3.3.4.3
Parent bin: Protein homeostasis > autophagy > phagophore expansion > ATG8-phosphatidylethanolamine conjugation system
